Galactose metabolism - Fusarium pseudograminearum
KEGG pathway fpu00052
Organism: Fusarium pseudograminearum (Eukaryotes > Fungi > Ascomycetes > Sordariomycetes)
Derived from the reference map by orthology, which does not show that the pathway is active here.
Class: Metabolism > Carbohydrate metabolism

## Galactose degradation, Leloir pathway, galactose => alpha-D-glucose-1P (module M00632, complete in this genome)
Step 1: D-Galactose <=> alpha-D-Galactose (R10619, EC 5.1.3.3). Catalysed by aldose 1-epimerase: FPSE_04213, FPSE_11189, FPSE_11326.
Step 2: alpha-D-Galactose => alpha-D-Galactose 1-phosphate. ATP + alpha-D-Galactose <=> ADP + alpha-D-Galactose 1-phosphate (R01092, EC 2.7.1.6). Catalysed by galactokinase: FPSE_00103.
Step 3: alpha-D-Galactose 1-phosphate + UDP-glucose <=> UDP-alpha-D-galactose + D-Glucose 1-phosphate. UDP-glucose + alpha-D-Galactose 1-phosphate <=> D-Glucose 1-phosphate + UDP-alpha-D-galactose (R00955, EC 2.7.7.12). Catalysed by UDPglucose--hexose-1-phosphate uridylyltransferase: FPSE_06266.
Step 4: UDP-alpha-D-galactose <=> UDP-glucose. UDP-glucose <=> UDP-alpha-D-galactose (R00291, EC 5.1.3.2). Catalysed by UDP-glucose 4-epimerase: FPSE_06290.

## Further reactions
UDP-alpha-D-galactose <=> UDP-alpha-D-galactofuranose (R00505, EC 5.4.99.9). Catalysed by UDP-galactopyranose mutase: FPSE_02976.
D-Galactonate => 2-Dehydro-3-deoxy-D-galactonate. D-Galactonate <=> 2-Dehydro-3-deoxy-D-galactonate + H2O (R03033, EC 4.2.1.6). Catalysed by galactonate dehydratase: FPSE_05319.
D-Tagatose 6-phosphate <=> D-Tagatose 1,6-bisphosphate. D-Tagatose 6-phosphate + ATP <=> D-Tagatose 1,6-bisphosphate + ADP (R03236, EC 2.7.1.11). Catalysed by 6-phosphofructokinase 1: FPSE_05845.
D-Tagatose 6-phosphate <=> D-Tagatose 1,6-bisphosphate. CTP + D-Tagatose 6-phosphate <=> CDP + D-Tagatose 1,6-bisphosphate (R03237, EC 2.7.1.11). Catalysed by 6-phosphofructokinase 1: FPSE_05845.
D-Tagatose 6-phosphate <=> D-Tagatose 1,6-bisphosphate. UTP + D-Tagatose 6-phosphate <=> UDP + D-Tagatose 1,6-bisphosphate (R03238, EC 2.7.1.11). Catalysed by 6-phosphofructokinase 1: FPSE_05845.
D-Tagatose 6-phosphate <=> D-Tagatose 1,6-bisphosphate. ITP + D-Tagatose 6-phosphate <=> IDP + D-Tagatose 1,6-bisphosphate (R03239, EC 2.7.1.11). Catalysed by 6-phosphofructokinase 1: FPSE_05845.
D-Galactose => D-Galactonate. D-Galactose + Oxygen + H2O <=> D-Galactonate + Hydrogen peroxide (R01098, EC 1.1.3.9). Catalysed by galactose oxidase: GAOA (FPSE_02450), FPSE_05418, FPSE_07385, FPSE_10928.
Lactose => alpha-D-Glucose + D-Galactose. Lactose + H2O <=> alpha-D-Glucose + D-Galactose (R01678, EC 3.2.1.23). Catalysed by beta-galactosidase: FPSE_07060, FPSE_08467, FPSE_10090.
alpha-D-Glucose <=> alpha-D-Glucose 6-phosphate. ATP + alpha-D-Glucose <=> ADP + alpha-D-Glucose 6-phosphate (R01786, EC 2.7.1.1). Catalysed by hexokinase: FPSE_02221, FPSE_04405, FPSE_07065, FPSE_09016, FPSE_10039.
Galactan => D-Galactose. Galactan + H2O <=> D-Galactose + Galactan (R01105, EC 3.2.1.23). Catalysed by beta-galactosidase: FPSE_07060, FPSE_08467, FPSE_10090.
UDP-alpha-D-galactose => alpha-D-Galactosyl-(1->3)-1D-myo-inositol. UDP-alpha-D-galactose + myo-Inositol <=> UDP + alpha-D-Galactosyl-(1->3)-1D-myo-inositol (R01192, EC 2.4.1.123). Catalysed by inositol 3-alpha-galactosyltransferase: FPSE_08481.
alpha-D-Galactosyl-(1->3)-1D-myo-inositol <=> D-Galactose + myo-Inositol. alpha-D-Galactosyl-(1->3)-1D-myo-inositol + H2O <=> myo-Inositol + D-Galactose (R01194, EC 3.2.1.22). Catalysed by alpha-galactosidase: FPSE_02844, FPSE_05150, FPSE_11350, FPSE_12030.
Raffinose => Sucrose. Raffinose + H2O <=> D-Galactose + Sucrose (R01103, EC 3.2.1.22). Catalysed by alpha-galactosidase: FPSE_02844, FPSE_05150, FPSE_11350, FPSE_12030.
Sucrose => D-Glucose + D-Fructose. Sucrose + H2O <=> D-Fructose + D-Glucose (R00801, EC 3.2.1.10, 3.2.1.20, 3.2.1.26). Catalysed by oligo-1,6-glucosidase: FPSE_05690, FPSE_06584, FPSE_07368; alpha-glucosidase: FPSE_06071, FPSE_10272; beta-fructofuranosidase: FPSE_03784, FPSE_05158, FPSE_08448, FPSE_11936.
Raffinose => Melibiose. Raffinose + H2O <=> Melibiose + D-Fructose (R02410, EC 3.2.1.26). Catalysed by beta-fructofuranosidase: FPSE_03784, FPSE_05158, FPSE_08448, FPSE_11936.
Melibiose => D-Galactose + D-Glucose. Melibiose + H2O <=> D-Galactose + D-Glucose (R01101, EC 3.2.1.22). Catalysed by alpha-galactosidase: FPSE_02844, FPSE_05150, FPSE_11350, FPSE_12030.
Stachyose => D-Galactose + Raffinose. Stachyose + H2O <=> Raffinose + D-Galactose (R03634, EC 3.2.1.22). Catalysed by alpha-galactosidase: FPSE_02844, FPSE_05150, FPSE_11350, FPSE_12030.
Stachyose => D-Gal alpha 1->6D-Gal alpha 1->6D-Glucose. Stachyose + H2O <=> D-Gal alpha 1->6D-Gal alpha 1->6D-Glucose + D-Fructose (R03635, EC 3.2.1.26). Catalysed by beta-fructofuranosidase: FPSE_03784, FPSE_05158, FPSE_08448, FPSE_11936.
D-Gal alpha 1->6D-Gal alpha 1->6D-Glucose => Melibiose + D-Galactose. D-Gal alpha 1->6D-Gal alpha 1->6D-Glucose + H2O <=> D-Galactose + Melibiose (R05549, EC 3.2.1.22). Catalysed by alpha-galactosidase: FPSE_02844, FPSE_05150, FPSE_11350, FPSE_12030.
D-Glucose 1-phosphate <=> UDP-glucose. UTP + D-Glucose 1-phosphate <=> Diphosphate + UDP-glucose (R00289, EC 2.7.7.9). Catalysed by UTP--glucose-1-phosphate uridylyltransferase: FPSE_04429.
D-Glucose 1-phosphate <=> alpha-D-Glucose 6-phosphate (R00959, EC 5.4.2.2). Catalysed by phosphoglucomutase: FPSE_00049.
3-beta-D-Galactosyl-sn-glycerol <=> Glycerol + D-Galactose. 3-beta-D-Galactosyl-sn-glycerol + H2O <=> D-Galactose + Glycerol (R01104, EC 3.2.1.22). Catalysed by alpha-galactosidase: FPSE_02844, FPSE_05150, FPSE_11350, FPSE_12030.
Epimelibiose <=> D-Mannose + D-Galactose. Epimelibiose + H2O <=> D-Mannose + D-Galactose (R01329, EC 3.2.1.22). Catalysed by alpha-galactosidase: FPSE_02844, FPSE_05150, FPSE_11350, FPSE_12030.
Melibiitol <=> D-Sorbitol + D-Galactose. Melibiitol + H2O <=> D-Sorbitol + D-Galactose (R02926, EC 3.2.1.22). Catalysed by alpha-galactosidase: FPSE_02844, FPSE_05150, FPSE_11350, FPSE_12030.

## Modules complete in this genome
Galactose degradation, Leloir pathway, galactose => alpha-D-glucose-1P (M00632)
UDP-Gal biosynthesis, Gal => UDP-Gal (M00554)
UDP-Galf biosynthesis, UDP-Glc => UDP-Galf (M01004)
